Organism: Oenanthe oenanthe. Proteins placed by automatic annotation (unreviewed entries).

Sub-pathway: pyridoxine 5'-phosphate from D-erythrose 4-phosphate
Step 3 of 5: phosphoserine transaminase (EC 2.6.1.52). Genes: Psat1 (OENOEN_R07088, A0A7L1EBS2)
  O-phospho-L-serine + 2-oxoglutarate = 3-phosphooxypyruvate + L-glutamate [RHEA:14329]

Pathway: pyridoxine 5'-phosphate biosynthesis (cofactor biosynthesis) in Oenanthe oenanthe.
